One subsystem of EMBL GEMs Magnetospirillum magneticum AMB 1, a genome-scale metabolic model of Magnetospirillum magneticum AMB 1: 66 reactions and 57 genes.
The model file names no subsystems; reactions are grouped by the subsystem or pathway that their identifiers have in BiGG, VMH, KEGG or MetaCyc, so a group may be only a fragment of its pathway.

1. Adenylate kinase, EC 2.7.4.3
   AMP + ATP <=> 2 ADP  (cytosol)
   Genes: WP_011385485.1

2. Adentylate kinase (GTP), EC 2.7.4.4
   AMP + GTP <=> ADP + GDP  (cytosol)
   Genes: WP_011385485.1

3. Adenylate cyclase, EC 4.6.1.1
   ATP => CAMP + Diphosphate  (cytosol)
   Genes: WP_011384633.1 or WP_050750733.1 or (WP_011383638.1 and WP_011385976.1)

4. 3',5'-cyclic-nucleotide phosphodiesterase, EC 3.1.4.53
   CAMP + H2O => AMP + H+  (cytosol)
   Genes: WP_011384565.1 or WP_011385673.1 or WP_011385674.1

5. Adenosine kinase, EC 2.7.1.74
   Adenosine + ATP => ADP + AMP + H+  (cytosol)
   Genes: WP_011385485.1 or WP_011386533.1

6. ADPribose diphosphatase, EC 3.6.1.13
   ADPribose + H2O => AMP + 2 H+ + Alpha-D-Ribose 5-phosphate  (cytosol)
   Genes: WP_011383839.1 or WP_011383940.1 or WP_083763437.1 or WP_083763451.1

7. ATP amine hydrolysis (spontaneous), EC 3.5.4.18
   ATP + H+ + H2O => ITP + Ammonium  (cytosol)
   Genes: none (spontaneous)

8. Adentylate kinase (ITP)
   AMP + ITP <=> ADP + IDP  (cytosol)
   Genes: WP_011385485.1

9. Nucleoside triphosphate pyrophosphorylase (itp), EC 3.6.1.8
   H2O + ITP => H+ + IMP + Diphosphate  (cytosol)
   Genes: WP_011386843.1

10. Cytosine deaminase, EC 3.5.4.1
   Cytosine + H+ + H2O => Ammonium + Uracil  (cytosol)
   Genes: WP_043745765.1

11. Cytidylate kinase (CMP), EC 2.7.4.25
   ATP + CMP <=> ADP + CDP  (cytosol)
   Genes: WP_011386610.1

12. Nucleoside-diphosphate kinase (ATP:CDP), EC 2.7.4.6
   ATP + CDP <=> ADP + CTP  (cytosol)
   Genes: WP_011385485.1 or WP_043745100.1

13. Nucleoside triphosphate pyrophosphorylase (ctp), EC 3.6.1.8
   CTP + H2O => CMP + H+ + Diphosphate  (cytosol)
   Genes: WP_011382952.1 or WP_011383839.1 or WP_011384788.1

14. Ribonucleoside-diphosphate reductase (CDP), EC 1.17.4.1
   CDP + Reduced thioredoxin => DCDP + H2O + Oxidized thioredoxin  (cytosol)
   Genes: WP_009870125.1 or WP_011386790.1 or WP_043744572.1

15. Cytidylate kinase (dCMP), EC 2.7.4.25
   ATP + DCMP <=> ADP + DCDP  (cytosol)
   Genes: WP_011386610.1

16. Nucleoside-diphosphate kinase (ATP:dCDP), EC 2.7.4.6
   ATP + DCDP <=> ADP + DCTP  (cytosol)
   Genes: WP_011385485.1 or WP_043745100.1

17. DCTP deaminase, EC 3.5.4.13
   DCTP + H+ + H2O => DUTP + Ammonium  (cytosol)
   Genes: WP_011383937.1

18. DUTP diphosphatase, EC 3.6.1.23
   DUTP + H2O => DUMP + H+ + Diphosphate  (cytosol)
   Genes: WP_011382648.1

19. 5'-nucleotidase (dUMP), EC 3.1.3.89
   DUMP + H2O => Deoxyuridine + Phosphate  (cytosol)
   Genes: WP_011384919.1

20. Deoxyuridine kinase (ATP:Deoxyuridine), EC 2.7.1.21
   ATP + Deoxyuridine => ADP + DUMP + H+  (cytosol)

21. Thymidylate synthase, EC 2.1.1.45
   DUMP + 5,10-Methylenetetrahydrofolate => 7,8-Dihydrofolate + DTMP  (cytosol)
   Genes: WP_011385266.1 or WP_043743655.1

22. DTMP kinase, EC 2.7.4.9
   ATP + DTMP <=> ADP + DTDP  (cytosol)
   Genes: WP_011384831.1

23. Nucleoside-diphosphate kinase (ATP:dTDP), EC 2.7.4.6
   ATP + DTDP <=> ADP + DTTP  (cytosol)
   Genes: WP_011385485.1 or WP_043745100.1

24. Nucleoside triphosphate pyrophosphorylase (dttp), EC 3.6.1.19
   DTTP + H2O => DTMP + H+ + Diphosphate  (cytosol)
   Genes: WP_011384788.1

25. 5'-nucleotidase (dTMP), EC 3.1.3.89
   DTMP + H2O => Phosphate + Thymidine  (cytosol)
   Genes: WP_011384919.1

26. Thymidine kinase (ATP:thymidine), EC 2.7.1.21
   ATP + Thymidine => ADP + DTMP + H+  (cytosol)

27. Uridylate kinase (dUMP), EC 2.7.4.9
   ATP + DUMP <=> ADP + DUDP  (cytosol)
   Genes: WP_011384877.1

28. Nucleoside-diphosphate kinase (ATP:dUDP), EC 2.7.4.6
   ATP + DUDP <=> ADP + DUTP  (cytosol)
   Genes: WP_011385485.1 or WP_043745100.1

29. Nucleoside triphosphate pyrophosphorylase (dctp), EC 3.6.1.65
   DCTP + H2O => DCMP + H+ + Diphosphate  (cytosol)
   Genes: WP_011382952.1 or WP_011383839.1 or WP_011384788.1

30. Diguanylate cyclase
   2 GTP => 2 Diphosphate + Cyclic diguanosine monophosphate  (cytosol)
   Genes: WP_011383068.1 or WP_011383626.1 or WP_011383693.1 or WP_011383877.1 or WP_011385382.1 or WP_011385692.1 or WP_011385922.1 or WP_011385927.1 or WP_011386248.1 or WP_011386503.1 or WP_011386692.1 or WP_011386760.1 or WP_050750639.1 or WP_083763424.1

31. GTP diphosphohydrolase, EC 3.6.1.5
   GTP + 2 H2O => GMP + 2 H+ + 2 Phosphate  (cytosol)
   Genes: WP_011384651.1

32. Guanylate kinase (GMP:ATP), EC 2.7.4.8
   ATP + GMP <=> ADP + GDP  (cytosol)
   Genes: WP_011383191.1

33. GTP amine hydrolysis (spontaneous)
   GTP + H+ + H2O => Ammonium + XTP  (cytosol)
   Genes: none (spontaneous)

34. Nucleoside triphosphate pyrophosphorylase (xtp), EC 3.6.1.66
   H2O + XTP => H+ + Diphosphate + Xanthosine 5'-phosphate  (cytosol)
   Genes: WP_011386843.1

35. Guanylate cyclase, EC 4.6.1.2
   GTP => 3',5'-Cyclic GMP + Diphosphate  (cytosol)
   Genes: WP_011384633.1

36. 3',5'-cyclic-nucleotide phosphodiesterase, EC 3.1.4.35
   3',5'-Cyclic GMP + H2O => GMP + H+  (cytosol)
   Genes: WP_011384565.1 or WP_011385674.1

37. Guanine phosphoribosyltransferase, EC 2.4.2.8
   Guanine + 5-Phospho-alpha-D-ribose 1-diphosphate => GMP + Diphosphate  (cytosol)
   Genes: WP_011385226.1 or WP_011386656.1

38. Hypoxanthine dehydrogenase, EC 1.17.1.4
   H2O + Hypoxanthine + NAD+ => H+ + NADH + Xanthine  (cytosol)
   Genes: WP_011384425.1 or WP_011385257.1 or WP_011386545.1 or WP_043745513.1

39. Xanthine dehydrogenase, EC 1.17.1.4
   H2O + NAD+ + Xanthine => H+ + NADH + Urate  (cytosol)
   Genes: WP_011384425.1 or WP_011385257.1 or WP_011386545.1 or WP_043745513.1

40. Xanthine phosphoribosyltransferase, EC 2.4.2.8
   5-Phospho-alpha-D-ribose 1-diphosphate + Xanthine => Diphosphate + Xanthosine 5'-phosphate  (cytosol)
   Genes: WP_011386656.1

41. Hypoxanthine phosphoribosyltransferase (Hypoxanthine), EC 2.4.2.8
   Hypoxanthine + 5-Phospho-alpha-D-ribose 1-diphosphate => IMP + Diphosphate  (cytosol)
   Genes: WP_011386656.1

42. Linear diguanylate phosphodiesterase
   H2O + 5-Phosphoguanylyl(3->5)guanosine => 2 GMP + H+  (cytosol)

43. Nucleoside-diphosphate kinase (ATP:GDP), EC 2.7.4.6
   ATP + GDP <=> ADP + GTP  (cytosol)
   Genes: WP_011385485.1 or WP_043745100.1

44. Nucleoside-diphosphate kinase (ATP:UDP), EC 2.7.4.6
   ATP + UDP <=> ADP + UTP  (cytosol)
   Genes: WP_011385485.1 or WP_043745100.1

45. Nucleoside triphosphate pyrophosphorylase (utp), EC 3.6.1.8
   H2O + UTP => H+ + Diphosphate + UMP  (cytosol)
   Genes: WP_011384788.1

46. 5'-nucleotidase (UMP), EC 3.1.3.5
   H2O + UMP => Phosphate + Uridine  (cytosol)
   Genes: WP_011384919.1 or WP_043745333.1

47. Uridine kinase  ATPUridine, EC 2.7.1.48
   ATP + Uridine => ADP + H+ + UMP  (cytosol)
   Genes: WP_011385075.1

48. UMP kinase, EC 2.7.4.4
   ATP + UMP <=> ADP + UDP  (cytosol)
   Genes: WP_011384877.1 or WP_011386610.1

49. Uridine kinase (GTP:Uridine), EC 2.7.1.48
   GTP + Uridine => GDP + H+ + UMP  (cytosol)
   Genes: WP_011385075.1

50. Nicotinate-nucleotide adenylyltransferase, EC 2.7.7.18
   ATP + H+ + Nicotinate D-ribonucleotide <=> Deamino-NAD+ + Diphosphate  (cytosol)
   Genes: WP_011386433.1

51. 5'-nucleotidase (CMP), EC 3.1.3.91
   CMP + H2O => Cytidine + Phosphate  (cytosol)
   Genes: WP_043745333.1

52. Cytidine kinase (GTP), EC 2.7.1.48
   Cytidine + GTP => CMP + GDP + H+  (cytosol)
   Genes: WP_011385075.1

53. Nucleoside triphosphate pyrophosphorylase (gtp), EC 3.6.1.8
   GTP + H2O => GMP + H+ + Diphosphate  (cytosol)
   Genes: WP_011382952.1 or WP_011384788.1

54. Nucleoside triphosphate pyrophosphorylase (atp), EC 3.6.1.8
   ATP + H2O => AMP + H+ + Diphosphate  (cytosol)
   Genes: WP_011384788.1

55. Purine-nucleoside phosphorylase (Adenosine), EC 2.4.2.1
   Adenosine + Phosphate <=> Adenine + Alpha-D-Ribose 1-phosphate  (cytosol)
   Genes: WP_011383778.1

56. Adenine phosphoribosyltransferase, EC 2.4.2.8
   Adenine + 5-Phospho-alpha-D-ribose 1-diphosphate => AMP + Diphosphate  (cytosol)
   Genes: WP_011385226.1

57. Ribonucleoside-diphosphate reductase (ADP), EC 1.17.4.1
   ADP + Reduced thioredoxin => DADP + H2O + Oxidized thioredoxin  (cytosol)
   Genes: WP_009870125.1 or WP_011386790.1 or WP_043744572.1

58. Deoxyadenylate kinase, EC 2.7.4.3
   ATP + DAMP <=> ADP + DADP  (cytosol)
   Genes: WP_011385485.1 or WP_011386507.1

59. Nucleoside-diphosphate kinase (ATP:dADP), EC 2.7.4.6
   ATP + DADP <=> ADP + DATP  (cytosol)
   Genes: WP_011385485.1 or WP_043745100.1

60. Nucleoside triphosphate pyrophosphorylase (datp), EC 3.6.1.19
   DATP + H2O => DAMP + H+ + Diphosphate  (cytosol)
   Genes: WP_011384788.1

61. Ribonucleoside-diphosphate reductase (GDP), EC 1.17.4.1
   GDP + Reduced thioredoxin => DGDP + H2O + Oxidized thioredoxin  (cytosol)
   Genes: WP_009870125.1 or WP_011386790.1 or WP_043744572.1

62. Deoxyguanylate kinase (dGMP:ATP), EC 2.7.4.8
   ATP + DGMP <=> ADP + DGDP  (cytosol)
   Genes: WP_011383191.1

63. Nucleoside-diphosphate kinase (ATP:dGDP), EC 2.7.4.6
   ATP + DGDP <=> ADP + DGTP  (cytosol)
   Genes: WP_011385485.1 or WP_043745100.1

64. Nucleoside triphosphate pyrophosphorylase (dgtp), EC 3.6.1.19
   DGTP + H2O => DGMP + H+ + Diphosphate  (cytosol)
   Genes: WP_011382952.1 or WP_011384788.1

65. Nucleoside triphosphate tripolyhydrolase, EC 3.1.5.1
   DGTP + H2O => Deoxyguanosine + Inorganic triphosphate  (cytosol)
   Genes: WP_043744474.1

66. Ribonucleoside-diphosphate reductase (UDP), EC 1.17.4.1
   Reduced thioredoxin + UDP => DUDP + H2O + Oxidized thioredoxin  (cytosol)
   Genes: WP_009870125.1 or WP_011386790.1 or WP_043744572.1

Genes: WP_011385485.1, WP_011384633.1, WP_050750733.1, WP_011383638.1, WP_011385976.1, WP_011386533.1, WP_011383839.1, WP_011383940.1, WP_083763437.1, WP_083763451.1, WP_011385226.1, WP_043745765.1, WP_011385075.1, WP_011386610.1, WP_011386507.1, WP_011383937.1, WP_011383191.1, WP_011383068.1, WP_011383626.1, WP_011383693.1, WP_011383877.1, WP_011385382.1, WP_011385692.1, WP_011385922.1, WP_011385927.1, WP_011386248.1, WP_011386503.1, WP_011386692.1, WP_011386760.1, WP_050750639.1, WP_083763424.1, WP_011384831.1, WP_011382648.1, WP_011384651.1, WP_011386656.1, WP_011384425.1, WP_011385257.1, WP_011386545.1, WP_043745513.1, WP_043745100.1, WP_011386433.1, WP_011384919.1, WP_043745333.1, WP_011382952.1, WP_011384788.1, WP_011386843.1, WP_043744474.1, WP_011384565.1, WP_011385673.1, WP_011385674.1, WP_011383778.1, WP_009870125.1, WP_011386790.1, WP_043744572.1, WP_011385266.1, WP_043743655.1, WP_011384877.1

Subsystem: Nucleotide Salvage Pathway